# RNA processing > RNA 3'-end processing > mRNA polyadenylation > Cleavage Stimulatory Factor (CstF) complex > component CstF64/Rna15

Organism: Prasinoderma coloniale
Source: MapMan bin assignment (PLAZA 5.0)

Genes assigned to this bin (1):
- PRCOL_00002013

Identifier: 16.3.1.3.2
Parent bin: RNA processing > RNA 3'-end processing > mRNA polyadenylation > Cleavage Stimulatory Factor (CstF) complex
